# Ubiquinone and other terpenoid-quinone biosynthesis - Bifidobacterium asteroides
KEGG pathway bast00130
Organism: Bifidobacterium asteroides (Prokaryotes > Bacteria > Actinomycetota > Bifidobacterium)
Projected from a reference pathway through KEGG orthologs, so not all of it need apply to this organism.
Class: Metabolism > Metabolism of cofactors and vitamins

Reactions:
1,4-Dihydroxy-2-naphthoate + all-trans-Polyprenyl diphosphate => Demethylmenaquinol. all-trans-Polyprenyl diphosphate + 1,4-Dihydroxy-2-naphthoate <=> Demethylmenaquinol + Diphosphate + CO2 (R10757, EC 2.5.1.74). Catalysed by 1,4-dihydroxy-2-naphthoate polyprenyltransferase: BAST_1278, BAST_1279.
Phylloquinone => Phylloquinol. Phylloquinone + NADH + H+ <=> Phylloquinol + NAD+ (R03816, EC 1.6.5.2). Catalysed by NAD(P)H dehydrogenase (quinone): BAST_0900, BAST_0973.
Menaquinone => Menaquinol. Menaquinone + H+ + NADH <=> Menaquinol + NAD+ (R02964, EC 1.6.5.2). Catalysed by NAD(P)H dehydrogenase (quinone): BAST_0900, BAST_0973.
